Clusters of the STRING functional association network
Organism: Helianthus annuus

Mixed, incl. Negative regulation of ribosome biogenesis, and GTP-binding protein, ribosome biogenesis, YsxC: A0A251RUG9, A0A251T4D7, A0A251T4E1, A0A251TNM9, A0A251TX54
Mixed, incl. Anthocyanin-containing compound biosynthetic process, and Atos-like, C-terminal: A0A251RMD5, AtMYB32, A0A251TFT4, A0A251TL64, A0A251TYM5, A0A251U0Y1, A0A251U879, A0A251U891, A0A251U966, A0A251UZZ1, U79A2, A0A251VK37
Flavone and flavonol biosynthesis, and Flavonol metabolic process: AtMYB32, A0A251TFT4, A0A251U891, A0A251UZZ1, U79A2, A0A251VK37
Mixed, incl. Atos-like, C-terminal, and Anthocyanin-containing compound biosynthetic process: A0A251RMD5, A0A251TL64, A0A251TYM5, A0A251U0Y1, A0A251U879, A0A251U966
Mixed, incl. O-methyltransferase, and Protein of unknown function (DUF1517): A0A251RN82, A0A251T5H0, A0A251T6B4, A0A251TXN0, A0A251UCH8, A0A251V3A7
Mixed, incl. Response to insect, and Flavonoid biosynthetic process: A0A251RRB0, A0A251RTQ1, A0A251STR0, A0A251TJB4, A0A251TKH7, A0A251UWG9, A0A251UX22
Transferase family: A0A1Y3BXK2, A0A251RNA3, A0A251RNV4, A0A251RSA4, A0A251RT96, A0A251RYK8, A0A251SB11, A0A251SBT8, A0A251SC32, A0A251SCG3, A0A251SCY6, A0A251SE41, A0A251SLJ4, A0A251SQV8, A0A251ST63, A0A251SVQ6, A0A251SVT7, A0A251SVU0, A0A251SVY2, A0A251SW61, A0A251SWD4, A0A251SWK9, A0A251T241, A0A251T5I7, A0A251TA47, A0A251TAE0, A0A251TCY0, A0A251TN57, A0A251TQB8, DAT, A0A251TS26, VINSY, A0A251TSX4, A0A251TT30, A0A251TXD1, A0A251U127, RHS8, A0A251UIC2, A0A251UJI4, A0A251UQL4, A0A251USQ2, A0A251USR8, ASAT3, A0A251V346, A0A251V5R1, A0A251V623, A0A251V728, A0A251VBF3, A0A251VCT8, A0A251VCW6, A0A251VCZ3, A0A251VDS6, A0A251VE56, A0A251VG14, SALAT, A0A251VKM8, LIS, A0A251VLA9, A0A251VMJ0, 5MAT2
Transferase family: A0A1Y3BXK2, A0A251RNA3, A0A251RNV4, A0A251RSA4, A0A251RT96, A0A251RYK8, A0A251SB11, A0A251SBT8, A0A251SC32, A0A251SCG3, A0A251SCY6, A0A251SE41, A0A251SLJ4, A0A251SQV8, A0A251ST63, A0A251SVU0, A0A251SVY2, A0A251SW61, A0A251SWD4, A0A251SWK9, A0A251T241, A0A251T5I7, A0A251TA47, A0A251TAE0, A0A251TCY0, A0A251TQB8, DAT, A0A251TS26, A0A251TSX4, A0A251TT30, A0A251TXD1, A0A251U127, RHS8, A0A251UIC2, A0A251UJI4, A0A251UQL4, A0A251USQ2, ASAT3, A0A251V346, A0A251V5R1, A0A251V728, A0A251VBF3, A0A251VCT8, A0A251VCW6, A0A251VCZ3, A0A251VDS6, A0A251VE56, A0A251VG14, SALAT, A0A251VKM8, LIS, A0A251VLA9, A0A251VMJ0, 5MAT2
Mixed, incl. Diterpenoid catabolic process, and Regulation of steroid hormone biosynthetic process: A0A1Y3BXK2, A0A251RNA3, A0A251RNV4, A0A251RSA4, A0A251RT96, A0A251SB11, A0A251SBT8, A0A251SC32, A0A251SCG3, A0A251ST63, A0A251SVU0, A0A251SVY2, A0A251SWK9, A0A251T241, A0A251TA47, A0A251TAE0, A0A251TCY0, A0A251TQB8, DAT, A0A251TS26, A0A251TT30, A0A251TXD1, A0A251U127, RHS8, A0A251UJI4, A0A251UQL4, A0A251USQ2, ASAT3, A0A251V5R1, A0A251V728, A0A251VCT8, A0A251VE56, A0A251VG14, A0A251VKM8, LIS, A0A251VLA9, A0A251VMJ0, 5MAT2
Diterpenoid catabolic process, and Transferase family: A0A1Y3BXK2, A0A251RNA3, A0A251RNV4, A0A251SB11, A0A251SC32, A0A251SCG3, A0A251SVY2, A0A251SWK9, A0A251T241, A0A251TA47, A0A251TAE0, A0A251TQB8, DAT, A0A251TS26, A0A251TT30, A0A251TXD1, A0A251U127, A0A251UJI4, A0A251USQ2, ASAT3, A0A251V728, A0A251VCT8, A0A251VE56, A0A251VG14, A0A251VLA9, A0A251VMJ0, 5MAT2
Diterpenoid catabolic process, and Transferase family: A0A251RNA3, A0A251SC32, A0A251SCG3, A0A251TA47, DAT, A0A251TS26, A0A251TT30, A0A251TXD1, A0A251U127, A0A251UJI4, A0A251VCT8, A0A251VG14, A0A251VLA9
Gibberellin catabolic process, and Transferase family: A0A251RNA3, A0A251SCG3, A0A251TA47, A0A251TT30, A0A251UJI4, A0A251VG14, A0A251VLA9
Mixed, incl. Gibberellin catabolic process, and Regulation of steroid hormone biosynthetic process: A0A1Y3BXK2, A0A251RNV4, A0A251SB11, A0A251SVY2, A0A251TAE0, A0A251TQB8, A0A251USQ2, ASAT3, A0A251V728, A0A251VE56, A0A251VMJ0
Gibberellin catabolic process, and Transferase family: A0A1Y3BXK2, A0A251RNV4, A0A251SVY2, A0A251TAE0, ASAT3, A0A251V728
Mixed, incl. Diterpenoid catabolic process, and Response to herbivore: A0A251RSA4, A0A251RT96, A0A251SBT8, A0A251ST63, A0A251SVU0, RHS8, A0A251UQL4, A0A251V5R1, A0A251VKM8, LIS
Response to herbivore, and Gibberellin catabolic process: A0A251SBT8, A0A251ST63, RHS8, A0A251UQL4, LIS
Mixed, incl. Regulation of steroid hormone biosynthetic process, and Negative regulation of seed germination: A0A251SCY6, A0A251SE41, A0A251SLJ4, A0A251SQV8, A0A251SW61, A0A251SWD4, A0A251T5I7, A0A251V346, A0A251VBF3, A0A251VCZ3, A0A251VDS6, SALAT
Mixed, incl. Negative regulation of seed germination, and Regulation of steroid hormone biosynthetic process: A0A251SCY6, A0A251SQV8, A0A251V346, A0A251VBF3, SALAT
Transferase family: A0A251SE41, A0A251SLJ4, A0A251SW61, A0A251VCZ3, A0A251VDS6
Dimerisation domain, and Transferase family: 7OMT, A0A251SXE5, A0A251T0R5, A0A251UPD8, A0A251USN9
Glycosyl hydrolases family 28, and Catalytic domain of ctd-like phosphatases: A0A251S1T5, A0A251SWH8, A0A251TYU3, A0A251U747, A0A251VT55
Tryptophan metabolism: A0A251RM02, A0A251RQL5, A0A251RQQ3, A0A251RS52, A0A251RWD0, TAR2, A0A251S3U1, A0A251S667, A0A251S775, YUC7, A0A251SHE5, A0A251SHP7, A0A251SIA6, A0A251SJZ9, ATAMI1, A0A251SS65, A0A251TBF4, A0A251TD27, A0A251TD58, A0A251TE12, A0A251TFY3, A0A251TG02, TAR1, A0A251THE1, A0A251TPI0, A0A251TQZ1, A0A251TUC4, WEI8, A0A251UMC2, A0A251UPQ7, A0A251UPR0, A0A251UPS8, A0A251UXT5, A0A251UXW1, A0A251UYT5, A0A251V095, A0A251VNB0, A0A251VNC3, A0A251VQN7, YUC11, A0A251VQT2, A0A251VRF4, A0A251VSB6, A0A251VT82, YUC4
Tryptophan metabolism: A0A251RWD0, TAR2, A0A251S3U1, A0A251S667, A0A251S775, YUC7, A0A251SHE5, A0A251SHP7, A0A251SIA6, A0A251SJZ9, ATAMI1, A0A251SS65, A0A251TBF4, A0A251TD27, A0A251TD58, A0A251TE12, A0A251TFY3, A0A251TG02, TAR1, A0A251THE1, A0A251TPI0, A0A251TQZ1, A0A251TUC4, WEI8, A0A251UMC2, A0A251UPQ7, A0A251UPR0, A0A251UPS8, A0A251UXT5, A0A251UXW1, A0A251UYT5, A0A251VNC3, A0A251VQN7, A0A251VQT2, A0A251VRF4, YUC4
Tryptophan metabolism: A0A251RWD0, TAR2, A0A251S3U1, A0A251S667, A0A251S775, YUC7, A0A251SHE5, A0A251SHP7, A0A251SIA6, A0A251SJZ9, ATAMI1, A0A251SS65, A0A251TBF4, A0A251TD27, A0A251TD58, A0A251TE12, TAR1, A0A251THE1, A0A251TPI0, A0A251TQZ1, A0A251TUC4, WEI8, A0A251UMC2, A0A251UPQ7, A0A251UPR0, A0A251UPS8, A0A251UXW1, A0A251VQN7, A0A251VQT2, A0A251VRF4, YUC4
Hormone catabolic process, and indole-3-pyruvate monooxygenase activity: A0A251S3U1, A0A251S667, A0A251S775, YUC7, A0A251SHE5, A0A251SHP7, A0A251SIA6, ATAMI1, A0A251TBF4, A0A251TD27, A0A251TD58, A0A251TE12, A0A251THE1, A0A251TPI0, A0A251TQZ1, A0A251TUC4, A0A251UMC2, A0A251UPQ7, A0A251UPR0, A0A251UPS8, A0A251VQN7, A0A251VQT2, A0A251VRF4
Hormone catabolic process, and N,N-dimethylaniline monooxygenase activity: A0A251S3U1, A0A251S667, A0A251S775, YUC7, A0A251SIA6, ATAMI1, A0A251TBF4, A0A251TD27, A0A251TD58, A0A251TE12, A0A251THE1, A0A251TQZ1, A0A251TUC4, A0A251UMC2, A0A251UPR0, A0A251UPS8, A0A251VQN7
Mixed, incl. Amidase activity, and Hormone catabolic process: A0A251S3U1, A0A251S775, YUC7, ATAMI1, A0A251TBF4, A0A251TD27, A0A251TE12, A0A251THE1, A0A251TUC4, A0A251UPS8, A0A251VQN7
Amidase activity, and Hormone catabolic process: A0A251S775, YUC7, ATAMI1, A0A251TD27, A0A251TE12
L-tryptophan aminotransferase activity, and Alliinase, C-terminal: A0A251RWD0, TAR2, TAR1, WEI8, YUC4
HI0933-like protein, and N,N-dimethylaniline monooxygenase activity: A0A251RM02, A0A251RQL5, A0A251RQQ3, A0A251RS52, A0A251VNB0
Flavin monooxygenase FMO, and Alpha/beta hydrolase fold-3: AtCXE5, A0A251RNG6, A0A251RQ87, A0A251RSG0, A0A251RTQ5, A0A251S253, A0A251S4G5, A0A251S5L1, A0A251SQY4, A0A251TD41, A0A251TJ72, A0A251TRB9, A0A251TZQ5, A0A251UGP1, A0A251UKX8, A0A251UML9, A0A251UNC8, A0A251UNK3, A0A251V1J2, HIDM, A0A251V6G9, A0A251VQR2, A0A251VQS3, A0A251VQW5, A0A251VRG8, A0A251VS75, A0A251VS86, A0A251VT72
Flavin monooxygenase FMO, and Alpha/beta hydrolase fold: A0A251RNG6, A0A251RQ87, A0A251RSG0, A0A251RTQ5, A0A251S253, A0A251S4G5, A0A251S5L1, A0A251SQY4, A0A251TJ72, A0A251TRB9, A0A251TZQ5, A0A251UGP1, A0A251UKX8, A0A251UNC8, A0A251V1J2, A0A251V6G9, A0A251VQR2, A0A251VQS3, A0A251VQW5, A0A251VRG8, A0A251VS75, A0A251VS86, A0A251VT72
Flavin monooxygenase FMO, and Alpha/beta hydrolase fold: A0A251RNG6, A0A251RQ87, A0A251RTQ5, A0A251S253, A0A251S4G5, A0A251S5L1, A0A251SQY4, A0A251TJ72, A0A251UGP1, A0A251UKX8, A0A251UNC8, A0A251V1J2, A0A251VQS3, A0A251VQW5, A0A251VS75, A0A251VS86, A0A251VT72
Flavin monooxygenase FMO: A0A251RQ87, A0A251RTQ5, A0A251S5L1, A0A251TJ72, A0A251UGP1, A0A251V1J2, A0A251VQS3, A0A251VQW5, A0A251VS75, A0A251VS86, A0A251VT72
Flavin monooxygenase FMO: A0A251RQ87, A0A251S5L1, A0A251TJ72, A0A251UGP1, A0A251V1J2, A0A251VQW5
Mixed, incl. Pyridine nucleotide-disulphide oxidoreductase, and Caspase-like domain superfamily: A0A251RSG0, A0A251TRB9, A0A251TZQ5, A0A251V6G9, A0A251VQR2, A0A251VRG8
Alpha/beta hydrolase fold, and indole-3-pyruvate monooxygenase activity: A0A251RWM8, A0A251RYC4, A0A251TCV4, A0A251TV75, A0A251ULR4, A0A251V7L1, A0A251VAD8, A0A251VEX8, A0A251VQW0, A0A251VR82, A0A251VS42
indole-3-pyruvate monooxygenase activity, and Lipase, GDXG, putative serine active site: A0A251TV75, A0A251VEX8, A0A251VQW0, A0A251VR82, A0A251VS42
Alpha/beta hydrolase fold-3: A0A251RWM8, A0A251RYC4, A0A251ULR4, A0A251V7L1, A0A251VAD8
Mixed, incl. Flavin amine oxidase, and Regulation of cell fate commitment: pgip4, A0A1Y3BX78, A0A251RNQ6, A0A251S846, GSO1, A0A251TTU9, STK, A0A251U965, FMO1, DMR6
